mitochondrial electron transport / ATP synthesis > NADH-DH (type I) > localisation not clear
Chlamydomonas reinhardtii, MapMan bin assignment (MapMan 3, JGI v5.5)

Identifier: 9.1.2
Parent bin: mitochondrial electron transport / ATP synthesis > NADH-DH (type I)

Genes assigned to this bin (1):
- CHLRE_06g278550v5 (uncharacterized protein)
